Butanoate metabolism in Botryotinia fuckeliana (strain B05.10)
Subsystem of Path2Models BMID000000141780, a genome-scale metabolic model of Botryotinia fuckeliana (strain B05.10). It holds 15 reactions and 26 genes.
The model assigns no subsystems; reactions are grouped by the KEGG pathway of their KEGG reaction, so a group may be only a fragment of its pathway. Arrows are two-way because the pipeline did not curate directions.

1. (S)-3-Hydroxybutanoyl-CoA hydro-lyase, EC 4.2.1.-, 4.2.1.116, 4.2.1.17, 4.2.1.55
   H2O + crotonoyl-CoA(4-) ⇌ (S)-3-hydroxybutanoyl-CoA(4-)  (intracellular)
   Genes: BCIN_03g05840

2. Butanoyl-CoA:oxygen 2-oxidoreductase, EC 1.3.3.6, 1.3.8.1, 1.3.8.7, 1.3.99.-, 1.3.99.2, 1.3.99.3
   H(+) + crotonoyl-CoA(4-) + FADH2 ⇌ H(+) + butanoyl-CoA + FAD  (intracellular)
   Genes: BCIN_07g03290 or BCIN_16g03180 or BCIN_14g02030

3. Butanoyl-CoA:(acceptor) 2,3-oxidoreductase, EC 1.3.1.44, 1.3.8.1, 1.3.99.2
   H(+) + NADH(2-) + crotonoyl-CoA(4-) ⇌ butanoyl-CoA + NAD(+)  (intracellular)
   Genes: BCIN_07g03290 or BCIN_14g02030 or BCIN_16g03180

4. Succinate-semialdehyde:NAD+ oxidoreductase, EC 1.2.1.16, 1.2.1.24
   2 H(+) + NADH(2-) + succinate(2-) ⇌ 4-oxobutanoate + H2O + NAD(+)  (intracellular)
   Genes: BCIN_06g01640

5. Succinate-semialdehyde:NADP+ oxidoreductase, EC 1.2.1.16, 1.2.1.79
   2 H(+) + succinate(2-) + NADPH ⇌ 4-oxobutanoate + H2O + NADP(+)  (intracellular)
   Genes: BCIN_06g01640

6. L-glutamate 1-carboxy-lyase (4-aminobutanoate-forming), EC 4.1.1.15, 4.1.1.19
   H(+) + L-glutamate ⇌ CO(2) + 4-aminobutanoate  (intracellular)
   Genes: BCIN_03g01040 or BC1G_06927 or Bcgad1

7. pyruvate:pyruvate acetaldehydetransferase (decarboxylating), EC 2.2.1.6, 4.1.3.18
   H(+) + 2 pyruvate ⇌ CO(2) + 2-acetyllactate  (intracellular)
   Genes: Bcilv6 or BCIN_11g03040

8. pyruvate:ferredoxin 2-oxidoreductase (CoA-acetylating), EC 1.2.7.-, 1.2.7.1
   H(+) + CO(2) + reduced ferredoxin + acetyl-CoA(4-) ⇌ CoA + oxidized ferredoxin + pyruvate  (intracellular)
   Genes: BCIN_07g01890 or Bcpdb1 or BCIN_02g06400 or Bclat1

9. Acetyl-CoA:formate C-acetyltransferase, EC 1.97.1.4, 2.3.1.54
   CoA + pyruvate ⇌ acetyl-CoA(4-) + formate  (intracellular)
   Genes: BCIN_07g01890 or Bcpdb1 or BCIN_02g06400 or Bclat1

10. Acetyl-CoA:acetyl-CoA C-acetyltransferase, EC 2.3.1.16, 2.3.1.9
   CoA + acetoacetyl-CoA(4-) ⇌ 2 acetyl-CoA(4-)  (intracellular)
   Genes: BCIN_06g05400 or Bcerg10

11. acetyl-CoA:acetoacetyl-CoA C-acetyltransferase (thioester-hydrolysing, carboxymethyl-forming), EC 2.3.3.10, 4.1.3.5
   H(+) + CoA + (3S)-3-hydroxy-3-methylglutaryl-CoA(5-) ⇌ acetoacetyl-CoA(4-) + H2O + acetyl-CoA(4-)  (intracellular)
   Genes: BCIN_04g04450 or Bcerg13

12. succinyl-CoA:acetoacetate CoA-transferase, EC 2.8.3.5
   acetoacetate + succinyl-CoA(5-) ⇌ acetoacetyl-CoA(4-) + succinate(2-)  (intracellular)
   Genes: BCIN_10g00900

13. Acetoacetate:CoA ligase (AMP-forming), EC 6.2.1.16
   diphosphate(3-) + acetoacetyl-CoA(4-) + AMP ⇌ CoA + acetoacetate + ATP  (intracellular)
   Genes: BCIN_07g02750 or BCIN_08g04860

14. (S)-3-hydroxy-3-methylglutaryl-CoA acetoacetate-lyase (acetyl-CoA-forming), EC 4.1.3.4
   acetoacetate + acetyl-CoA(4-) ⇌ (3S)-3-hydroxy-3-methylglutaryl-CoA(5-)  (intracellular)
   Genes: BCIN_04g04810

15. Succinate:ubiquinone oxidoreductase, EC 1.3.5.1
   succinate(2-) + Ubiquinone ⇌ Ubiquinol + fumarate(2-)  (intracellular)
   Genes: BCIN_05g04430 or BCIN_15g01180 or Bcsdh2 or BCIN_02g03080